Mitsuaria_sp__H24L5A_SEED_model (LuisSoares/MMinte): Ubiquinone and other terpenoid-quinone biosynthesis
Organism: Mitsuaria sp. H24L5A
15 reactions and 19 genes.
The model file names no subsystems; reactions are grouped by the subsystem or pathway that their identifiers have in BiGG, VMH, KEGG or MetaCyc, so a group may be only a fragment of its pathway.

1. L-Tyrosine:2-oxoglutarate aminotransferase, EC 2.6.1.1, 2.6.1.5, 2.6.1.57
   2-Oxoglutarate + L-Tyrosine ⇌ L-Glutamate + p-hydroxyphenylpyruvate  (cytosol_0)
   Genes: (fig|557855.3.peg.2243 or fig|557855.3.peg.1297 or fig|557855.3.peg.378 or fig|557855.3.peg.4235 or fig|557855.3.peg.2761 or fig|557855.3.peg.4652) or fig|557855.3.peg.4197 or (fig|557855.3.peg.4810 and unknown gene)

2. 4 Hydroxyphenylpyruvate oxygen oxidoreductase hydroxylating decarboxylating, EC 1.13.11.27
   O2 + p-hydroxyphenylpyruvate ⇌ CO2 + Homogentisate  (cytosol_0)
   Genes: fig|557855.3.peg.4347 or fig|557855.3.peg.4347

3. chorismate pyruvate-lyase (4-hydroxybenzoate-forming), EC 4.1.3.40
   Chorismate → Pyruvate + 4-Hydroxybenzoate  (cytosol_0)
   Genes: fig|557855.3.peg.1288

4. solanesyl-diphosphate:4-hydroxybenzoate nonaprenyltransferase, EC 2.5.1.39
   4-Hydroxybenzoate + Solanesyl diphosphate ⇌ PPi + H+ + Nonaprenyl-4-hydroxybenzoate  (cytosol_0)
   Genes: fig|557855.3.peg.4210

5. all trans octaprenyl diphosphate 4 hydroxybenzoate 3 octaprenyltransferase, EC 2.5.1.-, 2.5.1.39
   4-Hydroxybenzoate + Farnesylfarnesylgeraniol → PPi + H+ + 3-Octaprenyl-4-hydroxybenzoate  (cytosol_0)
   Genes: fig|557855.3.peg.4210

6. 3 octaprenyl 4 hydroxybenzoate carboxy lyase, EC 4.1.1.-
   H+ + 3-Octaprenyl-4-hydroxybenzoate → CO2 + 2-Octaprenylphenol  (cytosol_0)
   Genes: fig|557855.3.peg.2179 or fig|557855.3.peg.2043

7. rxn03394, EC 1.14.13.-
   NADPH + O2 + H+ + 2-Octaprenylphenol → H2O + NADP + 2-Octaprenyl-6-hydroxyphenol  (cytosol_0)
   Genes: fig|557855.3.peg.1737

8. S adenosyl L methionine 3 all trans octaprenylbenzene 1 2 diol 2 O methyltransferase, EC 2.1.1.222
   S-Adenosyl-L-methionine + 2-Octaprenyl-6-hydroxyphenol ⇌ S-Adenosyl-homocysteine + H+ + 2-Octaprenyl-6-methoxyphenol  (cytosol_0)
   Genes: fig|557855.3.peg.2687

9. 3-demethylubiquinone-9 3-o-methyltransferase, EC 2.1.1.64
   S-Adenosyl-L-methionine + 2-Octaprenyl-3-methyl-5-hydroxy-6-methoxy-1,4-benzoquinone ⇌ S-Adenosyl-homocysteine + H+ + Ubiquinone-8  (cytosol_0)
   Genes: fig|557855.3.peg.2687

10. 1R 6R 6 hydroxy 2 succinylcyclohexa 2 4 diene 1 carboxylate hydrolyase 2 succinylbenzoate forming, EC 4.2.1.113
   SHCHC → H2O + Succinylbenzoate  (cytosol_0)
   Genes: fig|557855.3.peg.4742

11. O-Succinylbenzoate:CoA ligase (AMP-forming), EC 6.2.1.26
   Succinylbenzoate + CoA + ATP → H+ + Succinylbenzoyl-CoA + PPi + AMP  (cytosol_0)
   Genes: unknown gene

12. 4 2 carboxyphenyl 4 oxobutanoyl CoA dehydratase cyclizing, EC 4.1.3.36
   H+ + Succinylbenzoyl-CoA → H2O + 1,4-Dihydroxy-2-naphthoyl-CoA  (cytosol_0)
   Genes: fig|557855.3.peg.3656 or fig|557855.3.peg.104

13. rxn03397_c0, EC 2.1.1.201
   S-Adenosyl-L-methionine + 2-Octaprenyl-6-methoxy-1,4-benzoquinone → H+ + S-Adenosyl-homocysteine + 2-Octaprenyl-3-methyl-6-methoxy-1,4-benzoquinone  (cytosol_0)
   Genes: unknown gene

14. 2 Octaprenyl 3 methyl 6 methoxy 1 4 benzoquinone NADPH2 oxygen oxidoreductase, EC 1.14.13.-
   NADPH + O2 + H+ + 2-Octaprenyl-3-methyl-6-methoxy-1,4-benzoquinone → H2O + NADP + 2-Octaprenyl-3-methyl-5-hydroxy-6-methoxy-1,4-benzoquinone  (cytosol_0)
   Genes: fig|557855.3.peg.3603

15. Chorismate hydroxymutase, EC 5.4.4.2, 5.4.99.6
   Chorismate → Isochorismate  (cytosol_0)
   Genes: unknown gene

Genes: fig|557855.3.peg.2687, fig|557855.3.peg.4210, fig|557855.3.peg.2243, fig|557855.3.peg.1297, fig|557855.3.peg.378, fig|557855.3.peg.4235, fig|557855.3.peg.2761, fig|557855.3.peg.4652, fig|557855.3.peg.4197, fig|557855.3.peg.4810, fig|557855.3.peg.1288, fig|557855.3.peg.3603, fig|557855.3.peg.4347, fig|557855.3.peg.2179, fig|557855.3.peg.2043, fig|557855.3.peg.3656, fig|557855.3.peg.104, fig|557855.3.peg.1737, fig|557855.3.peg.4742